Sulfur relay system - Geobacillus stearothermophilus
KEGG pathway gse04122
Organism: Geobacillus stearothermophilus (Prokaryotes > Bacteria > Bacilli > Geobacillus)
Genes are placed on KEGG's reference pathway by orthology. The organism may not use every step.
Class: Genetic Information Processing > Folding, sorting and degradation

Ubiquitin and ubiquitin-like proteins (Ubls) are signalling messengers that control many cellular functions, such as cell proliferation, apoptosis, and DNA repair. It is suggested that Ub-protein modification evolved from prokaryotic sulfurtransfer systems. Molybdenum cofactor (Moco) and thiamin are sulfur-containing cofactors whose biosynthesis includes a key sulfur transfer step that uses unique sulfur carrier proteins, MoaD and ThiS. Ubiquitin, MoaD, and ThiS are all structurally related proteins whose C-termini are activated through adenylation by homologous E1-like enzymes. s2T biosynthesis may share similar chemistry with Moco and thiamin synthesis. In Saccharomyces cerevisiae, Urm1 and Uba4 function as part of a ubl protein conjugation system, though they have sequence homology to bacterial sulfur-transfer enzymes and the ability to function in sulfur transfer.

[Interactions and regulation (reference wiring, genes placed by orthology)]
GT50_16845 [iscS] group (GT50_16845 [iscS], GT50_05495 [iscS], GT50_04255 [iscS], GT50_04440 [iscS]) activates GT50_19160 [TST]/GT50_19315 [TST].
GT50_16845 [iscS] group activates GT50_17045 [tusA]/GT50_13430 [tusA].
GT50_13600 [moaD] activates GT50_13595 [MOCS2B].
GT50_16845 [iscS] group activates GT50_05490 [thiI].
GT50_05490 [thiI] binds GT50_12645 [thiF].
GT50_12635 [thiS] activates GT50_12645 [thiF].

[Genes]
GT50_16845: cysteine desulfurase [K04487; EC 2.8.1.7]
GT50_05495: cysteine desulfurase [K04487; EC 2.8.1.7]
GT50_04255: cysteine desulfurase [K04487; EC 2.8.1.7]
GT50_04440: cysteine desulfurase [K04487; EC 2.8.1.7]
GT50_19160: 3-mercaptopyruvate sulfurtransferase [K01011; EC 2.8.1.1, 2.8.1.2]
GT50_19315: 3-mercaptopyruvate sulfurtransferase [K01011; EC 2.8.1.1, 2.8.1.2]
GT50_17045: hypothetical protein [K04085; EC 2.8.1.-]
GT50_13430: hypothetical protein [K04085; EC 2.8.1.-]
GT50_04250: thiouridylase [K00566; EC 2.8.1.13]
GT50_13595: molybdenum cofactor biosynthesis protein MoaE [K03635; EC 2.8.1.12]
GT50_13575: molybdenum cofactor biosynthesis protein A [K03639; EC 4.1.99.22]
GT50_13600: molybdenum cofactor biosynthesis protein MoaD [K03636]
GT50_10790: molybdenum cofactor biosynthesis protein C [K03637; EC 4.6.1.17]
GT50_05330: molybdenum cofactor biosynthesis protein B [K03638; EC 2.7.7.75]
GT50_05490: thiamine biosynthesis protein ThiI [K03151; EC 2.8.1.4]
GT50_12635: thiamine biosynthesis protein ThiS [K03154]
GT50_12645: thiamine biosynthesis protein MoeB [K03148; EC 2.7.7.73]
